Organism: Candidatus Nitrospira nitrificans. Proteins placed by automatic annotation (unreviewed entries).

Member: acyl phosphate:glycerol-3-phosphate acyltransferase (EC 2.3.1.275). Genes: plsY (COMA2_130030, A0A0S4L955)
  an acyl phosphate + sn-glycerol 3-phosphate = a 1-acyl-sn-glycero-3-phosphate + phosphate [RHEA:34075]
Member: phosphate acyltransferase (EC 2.3.1.274). Genes: plsX (COMA2_150019, A0A0S4LAY0)
  a fatty acyl-[ACP] + phosphate = an acyl phosphate + holo-[ACP] [RHEA:42292]

Pathway: phospholipid metabolism (lipid metabolism) in Candidatus Nitrospira nitrificans.
